Gluconeogenesis in Enorma massiliensis

Class: Carbohydrate biosynthesis. Proteins placed by automatic annotation (unreviewed entries).

Member: glucose-6-phosphate isomerase (EC 5.3.1.9). Genes: pgi (B5G21_04800, A0A1Y3U3V2)
  alpha-D-glucose 6-phosphate = beta-D-fructose 6-phosphate [RHEA:11816]
Member: triose-phosphate isomerase (EC 5.3.1.1). Genes: tpiA (B5G21_09850, A0A1Y3TZP3), B5G21_07800 (A0A1Y3U563)
  D-glyceraldehyde 3-phosphate = dihydroxyacetone phosphate [RHEA:18585]
Member: phosphoenolpyruvate carboxykinase (ATP) (EC 4.1.1.49). Genes: pckA (B5G21_03675, A0A1Y3UBP5)
  oxaloacetate + ATP = phosphoenolpyruvate + ADP + CO2 [RHEA:18617]
